Gut microbiome atlas model msp_1831: Fatty acid biosynthesis
Organism: unclassified Lachnospiraceae (metagenomic species pangenome msp_1831)
39 reactions.
The model file names no subsystems; reactions are grouped by the subsystem or pathway that their identifiers have in BiGG, VMH, KEGG or MetaCyc, so a group may be only a fragment of its pathway.

1. Acetyl-CoA:carbon-dioxide ligase (ADP-forming), EC 6.4.1.2
   ATP + Acetyl-CoA + H2CO3 <-> ADP + Phosphate + H+ + Malonyl-CoA  (cytosol)

2. malonyl-ACP:[acyl-carrier-protein] transferase, EC 2.3.1.0, 2.3.1.39, 2.3.1.85, 2.3.1.86
   Malonyl-CoA + ACP <-> CoA + Malonyl-acyl-carrierprotein-  (cytosol)

3. Octanoyl-[acyl-carrier protein]:malonyl-[acyl-carrier-protein], EC 2.3.1.41, 2.3.1.85, 2.3.1.86, 2.3.1.179, 2.3.1.180
   H+ + Octanoyl-ACP + Malonyl-acyl-carrierprotein- -> CO2 + 3-oxodecanoyl-acp + ACP  (cytosol)

4. (3R)-3-Hydroxydecanoyl-[acyl-carrier-protein]:NADP+ oxidoreductase, EC 1.1.1.100, 2.3.1.85, 2.3.1.86
   NADPH + H+ + 3-oxodecanoyl-acp -> NADP + (R)-3-Hydroxydecanoyl-[acyl-carrier protein]  (cytosol)

5. (3R)-3-Hydroxybutanoyl-[acyl-carrier-protein] hydro-lyase, EC 2.3.1.85, 2.3.1.86, 4.2.1.58, 4.2.1.60, 4.2.1.61
   (R)-3-Hydroxydecanoyl-[acyl-carrier protein] <-> H2O + (2E)-Decenoyl-[acp]  (cytosol)

6. Decanoyl-[acyl-carrier protein]:malonyl-CoA, EC 1.3.1.9, 2.3.1.86
   NADH + H+ + (2E)-Decenoyl-[acp] -> NAD + Decanoyl-ACP  (cytosol)

7. Decanoyl-[acyl-carrier protein]:malonyl-[acyl-carrier-protein], EC 2.3.1.41, 2.3.1.85, 2.3.1.86, 2.3.1.179, 2.3.1.180
   H+ + Decanoyl-ACP + Malonyl-acyl-carrierprotein- -> CO2 + 3-oxododecanoyl-acp + ACP  (cytosol)

8. (3R)-3-Hydroxydodecanoyl-[acyl-carrier-protein]:NADP+ oxidoreductase, EC 1.1.1.100, 2.3.1.85, 2.3.1.86
   NADPH + H+ + 3-oxododecanoyl-acp -> NADP + D-3-Hydroxydodecanoyl-[acp]  (cytosol)

9. (3R)-3-Hydroxybutanoyl-[acyl-carrier-protein] hydro-lyase, EC 2.3.1.85, 2.3.1.86, 4.2.1.58, 4.2.1.60, 4.2.1.61
   D-3-Hydroxydodecanoyl-[acp] <-> H2O + (2E)-Dodecenoyl-[acp]  (cytosol)

10. Dodecanoyl-[acyl-carrier protein]:malonyl-CoA, EC 1.3.1.9, 2.3.1.86
   NADH + H+ + (2E)-Dodecenoyl-[acp] -> NAD + Dodecanoyl-ACP  (cytosol)

11. dodecanoyl-[acyl-carrier-protein]:malonyl-[acyl-carrier-protein], EC 2.3.1.41, 2.3.1.85, 2.3.1.86, 2.3.1.179, 2.3.1.180
   H+ + Dodecanoyl-ACP + Malonyl-acyl-carrierprotein- -> CO2 + 3-oxotetradecanoyl-acp + ACP  (cytosol)

12. (3R)-3-Hydroxytetradecanoyl-[acyl-carrier-protein]:NADP+, EC 1.1.1.100, 2.3.1.85, 2.3.1.86
   NADPH + H+ + 3-oxotetradecanoyl-acp -> NADP + HMA  (cytosol)

13. (3R)-3-Hydroxypalmitoyl-[acyl-carrier-protein] hydro-lyase, EC 2.3.1.85, 2.3.1.86, 4.2.1.61
   HMA <-> H2O + (2E)-Tetradecenoyl-[acp]  (cytosol)

14. Tetradecanoyl-[acyl-carrier protein]:malonyl-CoA, EC 1.3.1.9, 2.3.1.86
   NADH + H+ + (2E)-Tetradecenoyl-[acp] -> NAD + Myristoyl-ACP  (cytosol)

15. Tetradecanoyl-[acyl-carrier protein]:malonyl-[acyl-carrier-protein], EC 2.3.1.41, 2.3.1.85, 2.3.1.86, 2.3.1.179, 2.3.1.180
   H+ + Myristoyl-ACP + Malonyl-acyl-carrierprotein- -> CO2 + 3-oxohexadecanoyl-acp + ACP  (cytosol)

16. (3R)-3-Hydroxypalmitoyl-[acyl-carrier-protein]:NADP+ oxidoreductase, EC 1.1.1.100, 2.3.1.85, 2.3.1.86
   NADPH + H+ + 3-oxohexadecanoyl-acp -> NADP + R-3-hydroxypalmitoyl-acyl-carrierprotein-  (cytosol)

17. (3R)-3-Hydroxypalmitoyl-[acyl-carrier-protein] hydro-lyase, EC 2.3.1.85, 2.3.1.86, 4.2.1.61
   R-3-hydroxypalmitoyl-acyl-carrierprotein- <-> H2O + (2E)-Hexadecenoyl-[acp]  (cytosol)

18. Hexadecanoyl-[acyl-carrier protein]:malonyl-CoA, EC 1.3.1.9, 2.3.1.86
   NADH + H+ + (2E)-Hexadecenoyl-[acp] -> NAD + hexadecanoyl-acp  (cytosol)

19. Dodecanoyl-[acyl-carrier-protein] hydrolase, EC 3.1.2.21, 3.1.2.14
   H2O + Dodecanoyl-ACP -> H+ + ddca + ACP  (cytosol)

20. fatty-acyl-ACP hydrolase, EC 3.1.2.14, 3.1.2.-
   H2O + Decanoyl-ACP -> H+ + Decanoate + ACP  (cytosol)

21. butyryl-[acyl-carrier protein]:malonyl-[acyl-carrier-protein], EC 2.3.1.41, 2.3.1.85, 2.3.1.86, 2.3.1.179, 2.3.1.180
   H+ + Butyryl-ACP + Malonyl-acyl-carrierprotein- -> CO2 + 3-Oxohexanoyl-[acp] + ACP  (cytosol)

22. (3R)-3-Hydroxyhexanoyl-[acyl-carrier-protein]:NADP+ oxidoreductase, EC 1.1.1.100, 2.3.1.85, 2.3.1.86
   NADPH + H+ + 3-Oxohexanoyl-[acp] -> NADP + D-3-Hydroxyhexanoyl-[acp]  (cytosol)

23. (3R)-3-Hydroxybutanoyl-[acyl-carrier-protein] hydro-lyase, EC 2.3.1.85, 2.3.1.86, 4.2.1.58
   D-3-Hydroxyhexanoyl-[acp] <-> H2O + (2E)-Hexenoyl-[acp]  (cytosol)

24. Hexanoyl-[acyl-carrier protein]:malonyl-CoA, EC 1.3.1.9, 2.3.1.86
   NADH + H+ + (2E)-Hexenoyl-[acp] -> NAD + Hexanoyl-ACP  (cytosol)

25. hexanoyl-[acyl-carrier protein]:malonyl-[acyl-carrier-protein], EC 2.3.1.41, 2.3.1.85, 2.3.1.86, 2.3.1.179, 2.3.1.180
   H+ + Hexanoyl-ACP + Malonyl-acyl-carrierprotein- -> CO2 + 3-oxooctanoyl-acp + ACP  (cytosol)

26. (3R)-3-Hydroxyoctanoyl-[acyl-carrier-protein]:NADP+ oxidoreductase, EC 1.1.1.100, 2.3.1.85, 2.3.1.86
   NADPH + H+ + 3-oxooctanoyl-acp -> NADP + (R)-3-Hydroxyoctanoyl-[acyl-carrier protein]  (cytosol)

27. (3R)-3-Hydroxybutanoyl-[acyl-carrier-protein] hydro-lyase, EC 2.3.1.85, 2.3.1.86, 4.2.1.58, 4.2.1.59, 4.2.1.61
   (R)-3-Hydroxyoctanoyl-[acyl-carrier protein] <-> H2O + (2E)-Octenoyl-[acp]  (cytosol)

28. Octanoyl-[acyl-carrier protein]:malonyl-CoA, EC 1.3.1.9, 2.3.1.86
   NADH + H+ + (2E)-Octenoyl-[acp] -> NAD + Octanoyl-ACP  (cytosol)

29. fatty-acyl-ACP hydrolase, EC 3.1.2.14, 3.1.2.-
   H2O + Octanoyl-ACP -> H+ + octanoate + ACP  (cytosol)

30. Acyl-[acyl-carrier-protein]:malonyl-[acyl-carrier-protein], EC 2.3.1.41, 2.3.1.85, 2.3.1.86, 2.3.1.179, 2.3.1.180
   H+ + Malonyl-acyl-carrierprotein- + Acetyl-ACP -> CO2 + Acetoacetyl-ACP + ACP  (cytosol)

31. (3R)-3-Hydroxybutanoyl-[acyl-carrier protein]:NADP+ oxidoreductase, EC 1.1.1.100, 2.3.1.85, 2.3.1.86
   NADP + (R)-3-Hydroxybutanoyl-[acyl-carrier protein] <-> NADPH + H+ + Acetoacetyl-ACP  (cytosol)

32. Palmitate:CoA ligase (AMP-forming), EC 6.2.1.3
   ATP + CoA + H+ + Palmitate -> PPi + AMP + Palmitoyl-CoA  (cytosol)

33. (3R)-3-Hydroxybutanoyl-[acyl-carrier-protein] hydro-lyase, EC 4.2.1.58
   (R)-3-Hydroxybutanoyl-[acyl-carrier protein] <-> H2O + But-2-enoyl-[acyl-carrier protein]  (cytosol)

34. Butyryl-[acyl-carrier protein]:malonyl-CoA, EC 1.3.1.9, 2.3.1.86
   NADH + H+ + But-2-enoyl-[acyl-carrier protein] -> NAD + Butyryl-ACP  (cytosol)

35. Oleoyl-[acyl-carrier-protein] hydrolase, EC 3.1.2.14
   H2O + Octadecenoyl-ACP -> H+ + Oleate + ACP  (cytosol)

36. 3oxoacyl-acp reductase (c18:0), EC 1.1.1.100
   NADPH + H+ + 3-Oxostearoyl-[acp] -> NADP + 3-Hydroxystearoyl-[acp]  (cytosol)

37. 3hydroxyacyl-acp dehydratase (c18:0), EC 4.2.1.-
   H2O + (2E)-Octadecenoyl-[acp] -> 3-Hydroxystearoyl-[acp]  (cytosol)

38. rxn07579, EC 1.3.1.-
   NADH + H+ + (2E)-Octadecenoyl-[acp] -> NAD + Stearoyl-[acyl-carrier protein]  (cytosol)

39. fatty-acyl-ACP hydrolase, EC 3.1.2.14
   H2O + Octadecanoyl-ACP -> H+ + ocdca + ACP  (cytosol)